S-adenosyl-L-methionine biosynthesis in Aquicella lusitana

Class: Amino-acid biosynthesis. Proteins placed by automatic annotation (unreviewed entries).

Sub-pathway: S-adenosyl-L-methionine from L-methionine
Step 1 of 1: methionine adenosyltransferase (EC 2.5.1.6). Genes: metK (C8D86_1153, A0A370GGE5), metK (C8D86_10390, A0A370GWR4)
  L-methionine + ATP + H2O = S-adenosyl-L-methionine + phosphate + diphosphate [RHEA:21080]
